Organism: Streptococcus salivarius K12. Proteins placed by automatic annotation (unreviewed entries).

Sub-pathway: L-glutamate 5-semialdehyde from L-glutamate
Step 1 of 2: glutamate 5-kinase (EC 2.7.2.11). Genes: proB (RSSL_00647, J7TFW6)
  L-glutamate + ATP = L-glutamyl 5-phosphate + ADP [RHEA:14877]
Step 2 of 2: glutamate-5-semialdehyde dehydrogenase (EC 1.2.1.41). Genes: proA (RSSL_00648, J7T4Z8)
  L-glutamate 5-semialdehyde + phosphate + NADP(+) = L-glutamyl 5-phosphate + NADPH + H(+) [RHEA:19541]

Sub-pathway: L-proline from L-glutamate 5-semialdehyde
Step 1 of 1: pyrroline-5-carboxylate reductase (EC 1.5.1.2). Genes: proC (RSSL_01865, J7TV08)
  L-proline + NAD(+) = (S)-1-pyrroline-5-carboxylate + NADH + 2 H(+) [RHEA:14105]
  L-proline + NADP(+) = (S)-1-pyrroline-5-carboxylate + NADPH + 2 H(+) [RHEA:14109]

Pathway: L-proline biosynthesis (amino-acid biosynthesis) in Streptococcus salivarius K12.
